Protoheme biosynthesis in Opisthorchis felineus

Class: Porphyrin-containing compound metabolism. Proteins placed by automatic annotation (unreviewed entries).

Sub-pathway: protoheme from protoporphyrin-IX
Step 1 of 1: protoporphyrin ferrochelatase (EC 4.98.1.1). Genes: CRM22_002683 (A0A4S2M5E3)
  heme b + 2 H(+) = protoporphyrin IX + Fe(2+) [RHEA:22584]
